Gluconeogenesis in Lentzea aerocolonigenes

Class: Carbohydrate biosynthesis. Proteins placed by automatic annotation (unreviewed entries).

Member: phosphoenolpyruvate carboxykinase (GTP) (EC 4.1.1.32). Genes: pckG (UK23_36425, A0A0F0GJ98)
  oxaloacetate + GTP = phosphoenolpyruvate + GDP + CO2 [RHEA:10388]
Member: fructose-bisphosphatase (EC 3.1.3.11). Genes: UK23_03850 (A0A0F0HF36)
  beta-D-fructose 1,6-bisphosphate + H2O = beta-D-fructose 6-phosphate + phosphate [RHEA:11064]
Member: triose-phosphate isomerase (EC 5.3.1.1). Genes: tpiA (UK23_39725, A0A0F0GHF7)
  D-glyceraldehyde 3-phosphate = dihydroxyacetone phosphate [RHEA:18585]
Member: pyruvate carboxylase (EC 6.4.1.1). Genes: UK23_07330 (A0A0F0H701)
  hydrogencarbonate + pyruvate + ATP = oxaloacetate + ADP + phosphate + H(+) [RHEA:20844]
